A KEGG organism pathway
Organism: Paenibacillus polygoni (Prokaryotes > Bacteria > Bacilli > Paenibacillus)
Projected from a reference pathway through KEGG orthologs, so not all of it need apply to this organism.

## Reactions
* 3-Oxopropanoate => Acetyl-CoA. 3-Oxopropanoate + CoA + NAD+ <=> Acetyl-CoA + CO2 + NADH + H+ (R00705, EC 1.2.1.18, 1.2.1.27). Catalysed by malonate-semialdehyde dehydrogenase (acetylating) / methylmalonate-semialdehyde dehydrogenase: QPK24_11450.
* 3-Oxopropanoate => Acetyl-CoA. 3-Oxopropanoate + CoA + NADP+ <=> Acetyl-CoA + CO2 + NADPH + H+ (R00706, EC 1.2.1.18). Catalysed by malonate-semialdehyde dehydrogenase (acetylating) / methylmalonate-semialdehyde dehydrogenase: QPK24_11450.
* beta-Alanine => Pantothenate. ATP + (R)-Pantoate + beta-Alanine <=> AMP + Diphosphate + Pantothenate (R02473, EC 6.3.2.1). Catalysed by pantoate--beta-alanine ligase: panC (QPK24_16085).
* L-Aspartate => beta-Alanine. L-Aspartate <=> beta-Alanine + CO2 (R00489, EC 4.1.1.11). Catalysed by aspartate 1-decarboxylase: QPK24_16080.
* 3-Aminopropanal => beta-Alanine. 3-Aminopropanal + NAD+ + H2O <=> beta-Alanine + NADH + H+ (R00904, EC 1.2.1.3). Catalysed by aldehyde dehydrogenase (NAD+): QPK24_13740, QPK24_22165.
* 4-Aminobutyraldehyde => 4-Aminobutanoate. 4-Aminobutyraldehyde + NAD+ + H2O <=> 4-Aminobutanoate + NADH + H+ (R02549, EC 1.2.1.3). Catalysed by aldehyde dehydrogenase (NAD+): QPK24_13740, QPK24_22165.

The pathway described above: beta-Alanine metabolism - Paenibacillus polygoni
KEGG pathway ppog00410
Class: Metabolism > Metabolism of other amino acids
